Nucleotides in Herbaspirillum frisingense AA6
Subsystem of EMBL GEMs Herbaspirillum frisingense AA6, a genome-scale metabolic model of Herbaspirillum frisingense AA6. It holds 3 reactions and 3 genes.
The model file names no subsystems; reactions are grouped by the subsystem or pathway that their identifiers have in BiGG, VMH, KEGG or MetaCyc, so a group may be only a fragment of its pathway.

1. Adenylate kinase (CPK1)
   CMP + CTP ⇌ 2 CDP  (cytosol)
   Genes: WP_079216199.1

2. Adenylate kinase (CYTK2_1)
   CTP + DCMP ⇌ CDP + DCDP  (cytosol)
   Genes: WP_079216199.1

3. Sulfate adenylyltransferase (SADT), EC 2.7.7.4
   ATP + H+ + Sulfate → Adenosine 5'-phosphosulfate + Diphosphate  (cytosol)
   Genes: WP_079215562.1 and WP_079215563.1

Genes: WP_079216199.1, WP_079215562.1, WP_079215563.1